L-proline degradation into L-glutamate in Eolophus roseicapilla

Class: Amino-acid degradation. Proteins placed by automatic annotation (unreviewed entries).

Sub-pathway: L-glutamate from L-proline
Step 2 of 2: L-glutamate gamma-semialdehyde dehydrogenase (EC 1.2.1.88). Genes: Aldh4a1 (EOLROS_R09151, A0A851XWM4)
  L-glutamate 5-semialdehyde + NAD(+) + H2O = L-glutamate + NADH + 2 H(+) [RHEA:30235]
